Protein homeostasis > ubiquitin-proteasome system > 26S proteasome > 19S regulatory particle > non-ATPase components > regulatory component RPN2
Durio zibethinus, MapMan bin assignment (PLAZA 5.0)

Identifier: 19.2.5.2.2.2
Parent bin: Protein homeostasis > ubiquitin-proteasome system > 26S proteasome > 19S regulatory particle > non-ATPase components

Genes assigned to this bin (3):
- Duzib151G0338
- Duzib268G1285
- Duzib212G0245
